Ribosome biogenesis in eukaryotes - Xylanimonas protaetiae
KEGG pathway xya03008
Organism: Xylanimonas protaetiae (Prokaryotes > Bacteria > Actinomycetota > Xylanimonas)
Projected from a reference pathway through KEGG orthologs, so not all of it need apply to this organism.
Class: Genetic Information Processing > Translation

Ribosomes are the cellular factories responsible for making proteins. In eukaryotes, ribosome biogenesis involves the production and correct assembly of four rRNAs and about 80 ribosomal proteins. It requires hundreds of factors not present in the mature particle. In the absence of these proteins, ribosome biogenesis is stalled and cell growth is terminated even under optimal growth conditions. The primary pre-rRNA transcript is assembled into the 90S pre-ribosome, which contains both 40S and 60S assembly factors. Within this complex, the pre-rRNA is cleaved. pre-60S ribosomes are subjected to several sequential processing steps in the nucleoplasm involving numerous assembly intermediates before it is exported to the cytoplasm and matured into the 60S ribosomal subunit. The pre-40S ribosome is matured to the small ribosomal subunit in the cytoplasm by cleavage.

## Genes
* ET471_17235: ribonuclease III [K03685; EC 3.1.26.3]
* ET471_10760: oligoribonuclease [K13288; EC 3.1.-.-]
* ET471_13015: serine/threonine protein kinase [K07178; EC 2.7.11.1]
